Pathway: Methane metabolism - Xanthomonas citri subsp. citri 306
KEGG pathway xac00680
Organism: Xanthomonas citri subsp. citri 306 (Prokaryotes > Bacteria > other Gammaproteobacteria > Xanthomonas)
Projected from a reference pathway through KEGG orthologs, so not all of it need apply to this organism.
Class: Metabolism > Energy metabolism

Serine biosynthesis, glycerate-3P => serine (module M00020, partly present):
1) 3-Phospho-D-glycerate => 3-Phosphonooxypyruvate. 3-Phospho-D-glycerate + NAD+ <=> 3-Phosphonooxypyruvate + NADH + H+ (R01513, EC 1.1.1.95). Catalysed by D-3-phosphoglycerate dehydrogenase / 2-oxoglutarate reductase: serA (XAC1844), serA (XAC0022).
2) 3-Phosphonooxypyruvate => O-Phospho-L-serine. O-Phospho-L-serine + 2-Oxoglutarate <=> 3-Phosphonooxypyruvate + L-Glutamate (R04173, EC 2.6.1.52). Catalysed by phosphoserine aminotransferase: serC (XAC1648).
3) O-Phospho-L-serine => L-Serine. Reaction R00582. No gene is listed for this step.

Further reactions:
  Glycine => L-Serine. 5,10-Methylenetetrahydrofolate + Glycine + H2O <=> Tetrahydrofolate + L-Serine (R00945, EC 2.1.2.1). Catalysed by glycine hydroxymethyltransferase: glyA (XAC0743).
  2-Phospho-D-glycerate <=> Phosphoenolpyruvate. 2-Phospho-D-glycerate <=> Phosphoenolpyruvate + H2O (R00658, EC 4.2.1.11). Catalysed by enolase 1/2/3: eno (XAC1719).
  Phosphoenolpyruvate => Oxaloacetate. Orthophosphate + Oxaloacetate <=> H2O + Phosphoenolpyruvate + CO2 (R00345, EC 4.1.1.31). Catalysed by phosphoenolpyruvate carboxylase: ppc (XAC0806).
  Oxaloacetate => (S)-Malate. (S)-Malate + NAD+ <=> Oxaloacetate + NADH + H+ (R00342, EC 1.1.1.37). Catalysed by malate dehydrogenase: mdh (XAC1006).
  Acetate <=> Acetyl-CoA. ATP + Acetate + CoA <=> AMP + Diphosphate + Acetyl-CoA (R00235, EC 6.2.1.1). Catalysed by acetyl-CoA synthetase: acs (XAC4179).
  (2R)-3-Sulfolactate => 3-Sulfopyruvate. (2R)-3-Sulfolactate + NAD+ <=> 3-Sulfopyruvate + NADH + H+ (R07136, EC 1.1.1.37). Catalysed by malate dehydrogenase: mdh.
  Glycerone phosphate <=> D-Fructose 1,6-bisphosphate. D-Fructose 1,6-bisphosphate <=> Glycerone phosphate + D-Glyceraldehyde 3-phosphate (R01068, EC 4.1.2.13). Catalysed by fructose-bisphosphate aldolase, class I: XAC3344.
  D-Fructose 1,6-bisphosphate => D-Fructose 6-phosphate. D-Fructose 1,6-bisphosphate + H2O <=> D-Fructose 6-phosphate + Orthophosphate (R00762, EC 3.1.3.11). Catalysed by fructose-1,6-bisphosphatase I: cbbFC (XAC0124).
  D-Fructose 6-phosphate => D-Fructose 1,6-bisphosphate. ATP + D-Fructose 6-phosphate <=> ADP + D-Fructose 1,6-bisphosphate (R00756, EC 2.7.1.11). Catalysed by ATP-dependent phosphofructokinase / diphosphate-dependent phosphofructokinase: pfkA (XAC3438).
  Methanol => Formaldehyde. Methanol + 2 Ferricytochrome cL <=> Formaldehyde + 2 Ferrocytochrome cL + 2 H+ (R01146, EC 1.1.2.10). Catalysed by lanthanide-dependent methanol dehydrogenase: mxaF (XAC0648).
  L-Serine => 5,10-Methylenetetrahydromethanopterin. L-Serine + 5,6,7,8-Tetrahydromethanopterin <=> 5,10-Methylenetetrahydromethanopterin + Glycine + H2O (R09099, EC 2.1.2.1). Catalysed by glycine hydroxymethyltransferase: glyA.
  2-Phospho-D-glycerate <=> 3-Phospho-D-glycerate (R01518, EC 5.4.2.11). Catalysed by 2,3-bisphosphoglycerate-dependent phosphoglycerate mutase: gpm (XAC2874).
  Pyruvate => Phosphoenolpyruvate. ATP + Pyruvate + H2O <=> AMP + Phosphoenolpyruvate + Orthophosphate (R00199, EC 2.7.9.2). Catalysed by pyruvate, water dikinase: ppsA (XAC2041).
  Formaldehyde <=> S-(Hydroxymethyl)glutathione. Glutathione + Formaldehyde <=> S-(Hydroxymethyl)glutathione (R06982, EC 4.4.1.22). Catalysed by S-(hydroxymethyl)glutathione synthase: XAC0735.
  S-(Hydroxymethyl)glutathione => S-Formylglutathione. S-(Hydroxymethyl)glutathione + NAD+ <=> S-Formylglutathione + NADH + H+ (R06983, EC 1.1.1.284). Catalysed by S-(hydroxymethyl)glutathione dehydrogenase / alcohol dehydrogenase: XAC0734, adhC (XAC0652).
  S-Formylglutathione => Formate. S-Formylglutathione + H2O <=> Formate + Glutathione (R00527, EC 3.1.2.12). Catalysed by S-formylglutathione hydrolase: XAC0736.
